# C1-metabolism;nucleotide metabolism > deoxynucleotide metabolism > dihydrofolate reductase-thymidylate synthase;nucleotide metabolism

Organism: Chlamydomonas reinhardtii
Source: MapMan bin assignment (MapMan 3, JGI v5.5)

C1-metabolism;nucleotide metabolism > deoxynucleotide metabolism > dihydrofolate reductase-thymidylate synthase;nucleotide metabolism > deoxynucleotide metabolism (1):
- CHLRE_17g715900v5 (uncharacterized protein)

Parent bin: C1-metabolism;nucleotide metabolism > deoxynucleotide metabolism
Child terms with annotated genes: C1-metabolism;nucleotide metabolism > deoxynucleotide metabolism > dihydrofolate reductase-thymidylate synthase;nucleotide metabolism > deoxynucleotide metabolism (1)
